Organism: Solanum melongena
Source: EggplantCyc enzyme list, placed on PMN pathways by enzyme name (computationally predicted pathway/genome database)

Reactions in order:
1. acetyl-CoA + L-glutamate => N-acetyl-L-glutamate + coenzyme A + H+ (EC 2.3.1.1)
   enzyme: N-acetylglutamate synthase, encoded by SME2.5_00127.1_G00004.1, SME2.5_04368.1_G00007.1, SME2.5_05328.1_G00004.1
2. N-acetyl-L-glutamate + ATP => N-acetylglutamyl-phosphate + ADP (EC 2.7.2.8)
   enzyme: acetylglutamate kinase, encoded by SME2.5_02229.1_G00004.1, SME2.5_02229.1_G00005.1, SME2.5_25368.1_G00001.1, SME2.5_04024.1_G00005.1
   follows step 5
3. H+ + N-acetylglutamyl-phosphate + NADPH => N-acetyl-L-glutamate 5-semialdehyde + NADP+ + phosphate (EC 1.2.1.38)
   no enzyme is linked to this step in the database
4. L-glutamate + N-acetyl-L-glutamate 5-semialdehyde <=> N-acetyl-L-ornithine + 2-oxoglutarate (EC 2.6.1.11)
   enzyme: N-acetylornithine aminotransferase, encoded by SME2.5_04927.1_G00002.1
5. L-glutamate + N-acetyl-L-ornithine => N-acetyl-L-glutamate + L-ornithine (EC 2.3.1.35)
   enzyme: acetylornithine acetyltransferase, encoded by SME2.5_04368.1_G00007.1
6. 2 ATP + L-glutamine + hydrogen carbonate + H2O => L-glutamate + carbamoyl phosphate + 2 ADP + phosphate + 2 H+ (EC 6.3.5.5)
   enzyme: carbamoyl phosphate synthetase, encoded by SME2.5_00411.1_G00012.1, SME2.5_00019.1_G00025.1, SME2.5_00036.1_G00006.1
7. L-ornithine + carbamoyl phosphate <=> H+ + L-citrulline + phosphate (EC 2.1.3.3)
   enzyme: ornithine carbamoyltransferase, encoded by SME2.5_04185.1_G00005.1, SME2.5_01376.1_G00003.1
   follows step 5
8. L-aspartate + L-citrulline + ATP => H+ + L-arginino-succinate + diphosphate + AMP (EC 6.3.4.5)
   enzyme: argininosuccinate synthase, encoded by SME2.5_00414.1_G00004.1
9. L-arginino-succinate => L-arginine + fumarate (EC 4.3.2.1)
   enzyme: argininosuccinate lyase, encoded by SME2.5_01158.1_G00007.1

Genes (15): SME2.5_00127.1_G00004.1, SME2.5_04368.1_G00007.1, SME2.5_05328.1_G00004.1, SME2.5_02229.1_G00004.1, SME2.5_02229.1_G00005.1, SME2.5_25368.1_G00001.1, SME2.5_04024.1_G00005.1, SME2.5_04927.1_G00002.1, SME2.5_00411.1_G00012.1, SME2.5_00019.1_G00025.1, SME2.5_00036.1_G00006.1, SME2.5_04185.1_G00005.1, SME2.5_01376.1_G00003.1, SME2.5_00414.1_G00004.1, SME2.5_01158.1_G00007.1

Pathway name: L-arginine biosynthesis II (acetyl cycle)

Identifier: ARGSYNBSUB-PWY
Pathway class: L-arginine Biosynthesis
Linked pathways: L-glutamate -> L-glutamate Biosynthesis
Evidence in the reference record: computational

Summary (from the reference record of this pathway):
In bacteria, fungi and plants, arginine is synthesized from ornithine. Ornithine can be formed either from the liner pathway (arginine biosynthesis I (via L-ornithine)), or from the cyclic pathway (depicted here). In the linear pathway, acetylornithine deacetylase (NAOD) is required for releasing ornithine from acetylornithine. NAOD activity has not been reported in plants. In the cyclic pathway, acetylornithine:N-acetylglutamate actyltransferase is required for releasing ornithine from acetylornithine. Arabidopsis homologs have been identified for catalyzing each of the steps in arginine biosynthesis. Yet, none has been demonstrated with enzyme activity experimentally.
